MapMan bin: Protein modification > phosphorylation > CMGC protein kinase superfamily > CDK protein kinase families > protein kinase (CDKC)
Species: Solanum lycopersicum
Database: MapMan bin assignment (MapMan store resource 539)
Identifier: 18.4.3.1.3
Parent bin: Protein modification > phosphorylation > CMGC protein kinase superfamily > CDK protein kinase families

Genes assigned to this bin (2):
- CDKC (cyclin dependent kinase C)
- LOC101268768 (cyclin-dependent kinase C-2)
